AGORA2 Anaerotignum lactatifermentans DSM 14214: Exchange/demand reaction
Organism: Anaerotignum lactatifermentans DSM 14214
102 reactions and 116 genes.

- ATP + H2O → ADP + H+ + phosphate in the cytosol. Demand for ATP, Cytosolic, no gene assigned.
- → DNA replication in the cytosol. DNA replication, encoded by BUB35_RS14480 and BUB35_RS01420 and BUB35_RS01415 and BUB35_RS01450 and (BUB35_RS06350 or BUB35_RS02150) and BUB35_RS07860 and unknown gene and BUB35_RS14120 and (BUB35_RS15285 or BUB35_RS05270 or BUB35_RS18110 or BUB35_RS00310 or BUB35_RS03780 or BUB35_RS03275 or BUB35_RS10665 or BUB35_RS02700 or BUB35_RS08035 or BUB35_RS03215) and BUB35_RS04110 and (BUB35_RS04680 or BUB35_RS15580 or BUB35_RS02440) and BUB35_RS04055 and BUB35_RS01455 and (BUB35_RS15585 or BUB35_RS13740) and BUB35_RS02910 and unknown gene and BUB35_RS07865 and BUB35_RS04060 and BUB35_RS08080 and BUB35_RS12020 and BUB35_RS10965 and (BUB35_RS16995 or BUB35_RS15135) and BUB35_RS00920.
- → Protein biosynthesis in the cytosol. Protein biosynthesis, encoded by BUB35_RS02050 and BUB35_RS10160 and BUB35_RS01570 and BUB35_RS06055 and unknown gene and BUB35_RS02040 and BUB35_RS10065 and BUB35_RS01460 and BUB35_RS10100 and BUB35_RS10130 and BUB35_RS02600 and BUB35_RS15140 and BUB35_RS10030 and BUB35_RS01610 and BUB35_RS10075 and BUB35_RS17505 and BUB35_RS14235 and BUB35_RS10140 and BUB35_RS10105 and BUB35_RS10070 and BUB35_RS10155 and unknown gene and BUB35_RS12180 and BUB35_RS09670 and BUB35_RS05970 and BUB35_RS15455 and BUB35_RS09070 and BUB35_RS02770 and unknown gene and BUB35_RS15990 and BUB35_RS09665 and BUB35_RS10095 and BUB35_RS09760 and BUB35_RS10080 and BUB35_RS01195 and BUB35_RS16010 and BUB35_RS15180 and unknown gene and BUB35_RS07440 and BUB35_RS05935 and unknown gene and BUB35_RS10120 and BUB35_RS09755 and BUB35_RS09975 and BUB35_RS07160 and BUB35_RS10150 and BUB35_RS15360 and BUB35_RS14245 and BUB35_RS15365 and BUB35_RS07320 and BUB35_RS00575 and BUB35_RS06710 and BUB35_RS10035 and BUB35_RS03580 and BUB35_RS10020 and BUB35_RS10025 and BUB35_RS10090 and BUB35_RS15130 and BUB35_RS10085 and BUB35_RS06640 and BUB35_RS10145 and BUB35_RS09980 and BUB35_RS16805 and BUB35_RS10110 and BUB35_RS03015 and BUB35_RS10115 and BUB35_RS06030 and BUB35_RS10010 and BUB35_RS02035 and BUB35_RS10125 and BUB35_RS10060 and unknown genes and BUB35_RS02075 and BUB35_RS12025 and BUB35_RS08300 and BUB35_RS10135.
- → RNA transcription in the cytosol. RNA transcription, encoded by BUB35_RS09680 and unknown gene and BUB35_RS09675 and BUB35_RS17520 and BUB35_RS07200 and BUB35_RS02705 and BUB35_RS13320 and BUB35_RS15755 and BUB35_RS10015 and unknown gene and BUB35_RS01465 and BUB35_RS00855 and BUB35_RS00850.
Boundary reactions, cytosol, leaves the system: 4-Hydroxy-benzyl alcohol; 5-deoxyribose; Biotin.
Boundary reactions, cytosol, both ways: 4,5-dihydroxy-2,3-pentanedione; Produced biomass; Peptidoglycan polymer (n-1 subunits).
Boundary reactions, extracellular space, both ways: 1,2-Diacyl-sn-glycerol (dioctadecanoyl, n-C18:0); meso-2,6-Diaminoheptanedioate; 4-hydroxybenzoate; Acetate; Acetaldehyde; N-acetyl-D-glucosamine; L-alanine; Allantoin; L-arabinose; Arbutin; (R)-3-hydroxybutyrate; Biotin; Butyrate; benzoate; Benzamide; calcium(2+); Cadmium; Choline; Chloride; Carbon dioxide; Co2+; chromate; cytosine; Cu2+; L-cysteine; 2-deoxy-D-ribose; Ethanol; Fe2+; Fe3+; Folate; Formate; D-Fructose; Fumarate; D-Galactose; galactitol; D-Glucosamine; D-glucose; L-glutamine; L-glutamate; Oxidized glutathione; proton; Water; Hydrogen sulfide; Hg2+; Hypoxanthine; L-isoleucine; potassium; D-lactate; L-leucine; Maltose; D-Mannose; D-Methionine; L-methionine; L-methionine-R-sulfoxide; L-Methionine Sulfoxide; magnesium; Mn2+; D-Mannitol; Menaquinone 7; Sodium; Nicotinate; Ammonium; Nitrate; O2; octadecanoate (n-C18:0); Lead; Protoheme; hydrogenphosphate; Propionate; L-proline; Putrescine; Pyruvate; D-ribose; Riboflavin; Salicin; D-glucitol; L-serine; Siroheme; sulfate; Spermidine; Succinate; Sucrose; Taurine; Thiamin; L-threonine; Trehalose; L-tryptophan; L-tyrosine; uracil; L-valine; aldehydo-D-xylose; Zinc.

Genes: BUB35_RS14480, BUB35_RS01420, BUB35_RS01415, BUB35_RS01450, BUB35_RS06350, BUB35_RS02150, BUB35_RS07860, BUB35_RS14120, BUB35_RS15285, BUB35_RS05270, BUB35_RS18110, BUB35_RS00310, BUB35_RS03780, BUB35_RS03275, BUB35_RS10665, BUB35_RS02700, BUB35_RS08035, BUB35_RS03215, BUB35_RS04110, BUB35_RS04680, BUB35_RS15580, BUB35_RS02440, BUB35_RS04055, BUB35_RS01455, BUB35_RS15585, BUB35_RS13740, BUB35_RS02910, BUB35_RS07865, BUB35_RS04060, BUB35_RS08080, BUB35_RS12020, BUB35_RS10965, BUB35_RS16995, BUB35_RS15135, BUB35_RS00920, BUB35_RS02050, BUB35_RS10160, BUB35_RS01570, BUB35_RS06055, BUB35_RS02040, BUB35_RS10065, BUB35_RS01460, BUB35_RS10100, BUB35_RS10130, BUB35_RS02600, BUB35_RS15140, BUB35_RS10030, BUB35_RS01610, BUB35_RS10075, BUB35_RS17505, BUB35_RS14235, BUB35_RS10140, BUB35_RS10105, BUB35_RS10070, BUB35_RS10155, BUB35_RS12180, BUB35_RS09670, BUB35_RS05970, BUB35_RS15455, BUB35_RS09070, BUB35_RS02770, BUB35_RS15990, BUB35_RS09665, BUB35_RS10095, BUB35_RS09760, BUB35_RS10080, BUB35_RS01195, BUB35_RS16010, BUB35_RS15180, BUB35_RS07440, BUB35_RS05935, BUB35_RS10120, BUB35_RS09755, BUB35_RS09975, BUB35_RS07160, BUB35_RS10150, BUB35_RS15360, BUB35_RS14245, BUB35_RS15365, BUB35_RS07320, BUB35_RS00575, BUB35_RS06710, BUB35_RS10035, BUB35_RS03580, BUB35_RS10020, BUB35_RS10025, BUB35_RS10090, BUB35_RS15130, BUB35_RS10085, BUB35_RS06640, BUB35_RS10145, BUB35_RS09980, BUB35_RS16805, BUB35_RS10110, BUB35_RS03015, BUB35_RS10115, BUB35_RS06030, BUB35_RS10010, BUB35_RS02035, BUB35_RS10125, BUB35_RS10060, BUB35_RS02075, BUB35_RS12025, BUB35_RS08300, BUB35_RS10135, BUB35_RS09680, BUB35_RS09675, BUB35_RS17520, BUB35_RS07200, BUB35_RS02705, BUB35_RS13320, BUB35_RS15755, BUB35_RS10015, BUB35_RS01465, BUB35_RS00855, BUB35_RS00850